Nucleotide excision repair - Papilio machaon (common yellow swallowtail)
KEGG pathway pmac03420
Organism: Papilio machaon (common yellow swallowtail) (Eukaryotes > Animals > Insects > Lepidoptera)
Projected from a reference pathway through KEGG orthologs, so not all of it need apply to this organism.
Class: Genetic Information Processing > Replication and repair

[Genes]
  Roc1a (106708735): RING-box protein 1A [K03868; EC 2.3.2.32]
  Cul4 (106715992): cullin-4B [K10609]
  pic (106707906): DNA damage-binding protein 1 [K10610]
  Xpc (106708592): DNA repair protein complementing XP-C cells homolog [K10838]
  Rad23 (106710735): UV excision repair protein RAD23 homolog [K10839]
  106709396: caltractin-like [K10840]
  106713792: calmodulin-2-like isoform X1 [K10840]
  106718062: DNA excision repair protein ERCC-6-like [K10841]
  RpII215 (106709044): DNA-directed RNA polymerase II subunit RPB1 [K03006; EC 2.7.7.6]
  106715190: uncharacterized protein LOC106715190 [K03006; EC 2.7.7.6]
  RpII140 (106713319): DNA-directed RNA polymerase II subunit RPB2 [K03010; EC 2.7.7.6]
  RpII33 (106721559): DNA-directed RNA polymerase II subunit RPB3 [K03011]
  Polr2D (106717879): DNA-directed RNA polymerase II 16 kDa polypeptide [K03012]
  Rpb5 (106716578): DNA-directed RNA polymerases I, II, and III subunit RPABC1 [K03013]
  RpII18 (106715448): DNA-directed RNA polymerases I, II, and III subunit RPABC2 [K03014]
  Rpb7 (106712065): DNA-directed RNA polymerase II subunit RPB7 [K03015]
  Rpb8 (106713416): DNA-directed RNA polymerases I, II, and III subunit RPABC3 [K03016]
  RpII15 (106711998): DNA-directed RNA polymerase II subunit RPB9 [K03017]
  Rpb10 (106715327): DNA-directed RNA polymerases I, II, and III subunit RPABC5 [K03007]
  Rpb12 (106717598): DNA-directed RNA polymerases I, II, and III subunit RPABC4 [K03009]
  Rpb11 (106720146): DNA-directed RNA polymerase II subunit RPB11 [K03008]
  Polr2M (106720680): DNA-directed RNA polymerase II subunit GRINL1A [K21987]
  Cdk7 (106710061): cyclin-dependent kinase 7 [K02202; EC 2.7.11.22, 2.7.11.23]
  Mat1 (106716327): CDK-activating kinase assembly factor MAT1 [K10842]
  CycH (106710347): cyclin-H [K06634]
  hay (106719182): LOW QUALITY PROTEIN: DNA excision repair protein haywire [K10843; EC 5.6.2.4]
  Xpd (106714653): TFIIH basal transcription factor complex helicase XPD subunit [K10844; EC 5.6.2.3]
  Tfb5 (106720940): general transcription factor IIH subunit 5 [K10845]
  Tfb1 (106715383): general transcription factor IIH subunit 1 [K03141]
  Ssl1 (106710527): general transcription factor IIH subunit 2 [K03142]
  Tfb4 (106720512): general transcription factor IIH subunit 3 [K03143]
  mrn (106718856): general transcription factor IIH subunit 4 [K03144]
  mus201 (106718842): DNA repair protein complementing XP-G cells [K10846]
  Xpac (106710903): DNA repair protein complementing XP-A cells homolog [K10847]
  RpA-70 (106710569): replication protein [K07466]
  RPA2 (106717820): replication protein [K10739]
  mei-9 (106714043): DNA repair endonuclease XPF [K10848; EC 3.1.-.-]
  Ercc1 (106720591): mating-type switching protein swi10 [K10849]
  PolD1 (106718556): DNA polymerase delta catalytic subunit [K02327; EC 2.7.7.7]
  106714987: DNA polymerase delta subunit 2-like [K02328]
  106714989: DNA polymerase delta small subunit-like [K02328]
  106711870: DNA polymerase delta subunit 3-like [K03504]
  DNApol-epsilon255 (106712041): LOW QUALITY PROTEIN: DNA polymerase epsilon catalytic subunit [K02324; EC 2.7.7.7]
  DNApol-epsilon58 (106713272): DNA polymerase epsilon subunit 2 [K02325; EC 2.7.7.7]
  Chrac-14 (106708081): DNA polymerase epsilon subunit 3 [K02326; EC 2.7.7.7]
  PolE4 (106721347): DNA polymerase epsilon subunit 4 [K03506; EC 2.7.7.7]
  Pcna (106709885): proliferating cell nuclear antigen [K04802]
  Gnf1 (106707801): replication factor [K10754]
